Folate transport and metabolism - Thalassiosira pseudonana
KEGG pathway tps04981
Organism: Thalassiosira pseudonana (Eukaryotes > Protists > Stramenopiles > Diatoms)
Derived from the reference map by orthology, which does not show that the pathway is active here.
Class: Organismal Systems > Digestive system

Genes:
- THAPSDRAFT_5636: predicted protein [K01934; EC 6.3.3.2]
- THAPS_15961: predicted protein [K01934; EC 6.3.3.2]
- THAPSDRAFT_261690: ABC transporter [K05681]
- THAPSDRAFT_bd460: hypothetical protein [K01930; EC 6.3.2.17]
- THAPSDRAFT_26031: serine hydroxymethyltransferase [K00600; EC 2.1.2.1]
- THAPSDRAFT_26190: serine hydroxymethyltransferase [K00600; EC 2.1.2.1]
- THAPS_269942: glycine or serine hydroxymethyltransferase, serine methylase [K00600; EC 2.1.2.1]
- THAPSDRAFT_264896: ABC transporter [K05673]
